A KEGG organism pathway
Organism: Streptococcus gordonii (Prokaryotes > Bacteria > Bacilli > Streptococcus)
Projected from a reference pathway through KEGG orthologs, so not all of it need apply to this organism.

Reaction sequence 1
1) D-Fructose 6-phosphate => D-Glucosamine 6-phosphate. L-Glutamine + D-Fructose 6-phosphate <=> L-Glutamate + D-Glucosamine 6-phosphate (R00768, EC 2.6.1.16). Catalysed by glutamine---fructose-6-phosphate transaminase (isomerizing): glmS (SGO_1757).
2) D-Glucosamine 6-phosphate <=> alpha-D-Glucosamine 1-phosphate. alpha-D-Glucosamine 1-phosphate <=> D-Glucosamine 6-phosphate (R02060, EC 5.4.2.10). Catalysed by phosphoglucosamine mutase: glmM (SGO_0889).
3) alpha-D-Glucosamine 1-phosphate => N-Acetyl-alpha-D-glucosamine 1-phosphate. Acetyl-CoA + alpha-D-Glucosamine 1-phosphate <=> CoA + N-Acetyl-alpha-D-glucosamine 1-phosphate (R05332, EC 2.3.1.157). Catalysed by bifunctional UDP-N-acetylglucosamine pyrophosphorylase / glucosamine-1-phosphate N-acetyltransferase: glmU (SGO_1469).
4) N-Acetyl-alpha-D-glucosamine 1-phosphate => UDP-N-acetyl-alpha-D-glucosamine. UTP + N-Acetyl-alpha-D-glucosamine 1-phosphate <=> Diphosphate + UDP-N-acetyl-alpha-D-glucosamine (R00416, EC 2.7.7.23). Catalysed by bifunctional UDP-N-acetylglucosamine pyrophosphorylase / glucosamine-1-phosphate N-acetyltransferase: glmU.
5) UDP-N-acetyl-alpha-D-glucosamine => UDP-N-acetyl-3-(1-carboxyvinyl)-D-glucosamine. Phosphoenolpyruvate + UDP-N-acetyl-alpha-D-glucosamine <=> UDP-N-acetyl-3-(1-carboxyvinyl)-D-glucosamine + Orthophosphate (R00660, EC 2.5.1.7). Catalysed by UDP-N-acetylglucosamine 1-carboxyvinyltransferase: murA-1 (SGO_0763), murA-2 (SGO_1400).
6) UDP-N-acetyl-3-(1-carboxyvinyl)-D-glucosamine => UDP-N-acetylmuramate. UDP-N-acetylmuramate + NAD+ <=> UDP-N-acetyl-3-(1-carboxyvinyl)-D-glucosamine + NADH + H+ (R03191, EC 1.3.1.98). Catalysed by UDP-N-acetylmuramate dehydrogenase: murB (SGO_0804). Alternatively: UDP-N-acetylmuramate + NADP+ <=> UDP-N-acetyl-3-(1-carboxyvinyl)-D-glucosamine + NADPH + H+ (R03192, EC 1.3.1.98). Catalysed by UDP-N-acetylmuramate dehydrogenase: murB.

Reaction sequence 2
1) alpha-D-Glucose => alpha-D-Glucose 6-phosphate. ATP + alpha-D-Glucose <=> ADP + alpha-D-Glucose 6-phosphate (R01786, EC 2.7.1.2). Catalysed by glucokinase: glcK (SGO_1144).
2) alpha-D-Glucose 6-phosphate <=> D-Glucose 1-phosphate. D-Glucose 1-phosphate <=> alpha-D-Glucose 6-phosphate (R00959, EC 5.4.2.2). Catalysed by phosphoglucomutase: manB (SGO_1215).
3) D-Glucose 1-phosphate <=> UDP-glucose. UTP + D-Glucose 1-phosphate <=> Diphosphate + UDP-glucose (R00289, EC 2.7.7.9). Catalysed by UTP--glucose-1-phosphate uridylyltransferase: galU (SGO_0163).

Reaction sequence 3
1) alpha-D-Galactose => alpha-D-Galactose 1-phosphate. ATP + alpha-D-Galactose <=> ADP + alpha-D-Galactose 1-phosphate (R01092, EC 2.7.1.6). Catalysed by galactokinase: galK (SGO_0932).
2) alpha-D-Galactose 1-phosphate <=> UDP-alpha-D-galactose. UDP-glucose + alpha-D-Galactose 1-phosphate <=> D-Glucose 1-phosphate + UDP-alpha-D-galactose (R00955, EC 2.7.7.12). Catalysed by UDPglucose--hexose-1-phosphate uridylyltransferase: galT (SGO_0933).

Further reactions
D-Fructose 6-phosphate <=> D-Mannose 6-phosphate. D-Mannose 6-phosphate <=> D-Fructose 6-phosphate (R00772, EC 5.3.1.8). Catalysed by mannose-6-phosphate isomerase: manA (SGO_1749).
UDP-glucose <=> UDP-alpha-D-galactose (R00291, EC 5.1.3.2). Catalysed by UDP-glucose 4-epimerase: galE-2 (SGO_0934), galE-1 (SGO_1012).
D-Glucosamine 6-phosphate => D-Fructose 6-phosphate. D-Glucosamine 6-phosphate + H2O <=> D-Fructose 6-phosphate + Ammonia (R00765, EC 3.5.99.6). Catalysed by glucosamine-6-phosphate deaminase: nagB (SGO_1586).
N-Acetyl-D-mannosamine 6-phosphate <=> N-Acetyl-D-glucosamine 6-phosphate. N-Acetyl-D-glucosamine 6-phosphate <=> N-Acetyl-D-mannosamine 6-phosphate (R02087, EC 5.1.3.9). Catalysed by N-acylglucosamine-6-phosphate 2-epimerase: SGO_0118.
N-Acetyl-D-glucosamine 6-phosphate => D-Glucosamine 6-phosphate. N-Acetyl-D-glucosamine 6-phosphate + H2O <=> D-Glucosamine 6-phosphate + Acetate (R02059, EC 3.5.1.25). Catalysed by N-acetylglucosamine-6-phosphate deacetylase: nagA (SGO_0549).
Chitobiose => N-Acetyl-D-glucosamine. Chitobiose + H2O <=> 2 N-Acetyl-D-glucosamine (R00022, EC 3.2.1.52). Catalysed by hexosaminidase: SGO_0405, SGO_1766.
alpha-D-Glucose 6-phosphate <=> beta-D-Fructose 6-phosphate (R02740, EC 5.3.1.9). Catalysed by glucose-6-phosphate isomerase: pgi (SGO_0154).
alpha-D-Glucose 6-phosphate <=> D-Fructose 6-phosphate (R13199, EC 5.3.1.9). Catalysed by glucose-6-phosphate isomerase: pgi.
D-Glucose 1-phosphate <=> ADP-glucose. ATP + D-Glucose 1-phosphate <=> Diphosphate + ADP-glucose (R00948, EC 2.7.7.27). Catalysed by glucose-1-phosphate adenylyltransferase: glgD (SGO_1552), glgC (SGO_1553).
D-Glucose 1-phosphate => dTDP-glucose. dTTP + D-Glucose 1-phosphate <=> Diphosphate + dTDP-glucose (R02328, EC 2.7.7.24). Catalysed by glucose-1-phosphate thymidylyltransferase: rfbA-1 (SGO_1009).
D-Mannose => D-Mannose 6-phosphate. Protein N(pi)-phospho-L-histidine + D-Mannose <=> Protein histidine + D-Mannose 6-phosphate (R02630, EC 2.7.1.191). Catalysed by mannose PTS system EIIA component: SGO_0047; mannose PTS system EIIAB component: SGO_1679; mannose PTS system EIIC component: SGO_0045, SGO_1680; mannose PTS system EIID component: SGO_0046, SGO_1681.
D-Fructose => D-Fructose 6-phosphate. ATP + D-Fructose <=> ADP + D-Fructose 6-phosphate (R00760, EC 2.7.1.4). Catalysed by fructokinase: scrK (SGO_1755).
N-Acetyl-D-galactosamine => N-Acetyl-D-galactosamine 6-phosphate. N-Acetyl-D-galactosamine + Protein N(pi)-phospho-L-histidine <=> N-Acetyl-D-galactosamine 6-phosphate + Protein histidine (R08366, EC 2.7.1.-). Catalysed by N-acetylgalactosamine PTS system EIIA component: SGO_1893.
D-Galactosamine => D-Galactosamine 6-phosphate. D-Galactosamine + Protein N(pi)-phospho-L-histidine <=> D-Galactosamine 6-phosphate + Protein histidine (R08367, EC 2.7.1.-). Catalysed by N-acetylgalactosamine PTS system EIIA component: SGO_1893.

The pathway described above: Amino sugar and nucleotide sugar metabolism - Streptococcus gordonii
KEGG pathway sgo00520
Class: Metabolism > Glycan biosynthesis and metabolism

Modules complete in this genome
UDP-Glc biosynthesis, Glc => UDP-Glc (M00549)
UDP-Gal biosynthesis, Gal => UDP-Gal (M00554)
UDP-GlcNAc biosynthesis, prokaryotes, Fru-6P => UDP-GlcNAc (M00909)
UDP-MurNAc biosynthesis, Fru-6P => UDP-MurNAc (M00995)
